Tetrahydrofolate interconversion in Nicoletella semolina

Class: One-carbon metabolism. Proteins placed by automatic annotation (unreviewed entries).

Member: glycine hydroxymethyltransferase (EC 2.1.2.1). Genes: glyA (EV693_11635, A0A4R2N4Y0)
  (6R)-5,10-methylene-5,6,7,8-tetrahydrofolate + glycine + H2O = (6S)-5,6,7,8-tetrahydrofolate + L-serine [RHEA:15481]
Member: methylenetetrahydrofolate reductase (NADH) (EC 1.5.1.54); methylenetetrahydrofolate reductase [NAD(P)H] (EC 1.5.1.20). Genes: EV693_103107 (A0A4R2NAT6)
  (6S)-5-methyl-5,6,7,8-tetrahydrofolate + NAD(+) = (6R)-5,10-methylene-5,6,7,8-tetrahydrofolate + NADH + H(+) [RHEA:19821]
Member: methenyltetrahydrofolate cyclohydrolase (EC 3.5.4.9); methylenetetrahydrofolate dehydrogenase (NADP(+)) (EC 1.5.1.5). Genes: folD (EV693_10572, A0A4R2N9L0)
  (6R)-5,10-methenyltetrahydrofolate + H2O = (6R)-10-formyltetrahydrofolate + H(+) [RHEA:23700]
  (6R)-5,10-methylene-5,6,7,8-tetrahydrofolate + NADP(+) = (6R)-5,10-methenyltetrahydrofolate + NADPH [RHEA:22812]
